Organism: Pseudomonas flexibilis. Proteins placed by automatic annotation (unreviewed entries).

Sub-pathway: L-valine from pyruvate
Step 1 of 4: acetolactate synthase (EC 2.2.1.6). Genes: PT85_08020 (A0A0B2D992), ilvH (PT85_08015, A0A0B3C063)
  2 pyruvate + H(+) = (2S)-2-acetolactate + CO2 [RHEA:25249]
Step 2 of 4: ketol-acid reductoisomerase (NADP(+)) (EC 1.1.1.86); ketol-acid reductoisomerase [NAD(P)(+)] (EC 1.1.1.383). Genes: ilvC (PT85_08010, A0A0B2D957)
  (2R)-2,3-dihydroxy-3-methylbutanoate + NADP(+) = (2S)-2-acetolactate + NADPH + H(+) [RHEA:22068]
  (2R,3R)-2,3-dihydroxy-3-methylpentanoate + NADP(+) = (S)-2-ethyl-2-hydroxy-3-oxobutanoate + NADPH + H(+) [RHEA:13493]
Step 3 of 4: dihydroxy-acid dehydratase (EC 4.2.1.9). Genes: ilvD (PT85_15130, A0A0B3BMF4)
  (2R)-2,3-dihydroxy-3-methylbutanoate = 3-methyl-2-oxobutanoate + H2O [RHEA:24809]
  (2R,3R)-2,3-dihydroxy-3-methylpentanoate = (S)-3-methyl-2-oxopentanoate + H2O [RHEA:27694]
Step 4 of 4: branched-chain-amino-acid transaminase (EC 2.6.1.42). Genes: ilvE (PT85_10470, A0A0B2DE10)
  L-leucine + 2-oxoglutarate = 4-methyl-2-oxopentanoate + L-glutamate [RHEA:18321]
  L-valine + 2-oxoglutarate = 3-methyl-2-oxobutanoate + L-glutamate [RHEA:24813]
  L-isoleucine + 2-oxoglutarate = (S)-3-methyl-2-oxopentanoate + L-glutamate [RHEA:24801]

Pathway: L-valine biosynthesis (amino-acid biosynthesis) in Pseudomonas flexibilis.
